Tetrahydrofolate biosynthesis in Campylobacter avium LMG 24591

Class: Cofactor biosynthesis. Proteins placed by automatic annotation (unreviewed entries).

Other members. Genes: folK (CAV_0248, A0A222MWB8), folC (CAV_0781, A0A222MWK0)
